Cell division > DNA replication > preinitiation > MCM replicative DNA helicase complex
Manihot esculenta, MapMan bin assignment (MapMan store resource 540)

Identifier: 13.1.1.2
Parent bin: Cell division > DNA replication > preinitiation
Child terms with annotated genes: Cell division > DNA replication > preinitiation > MCM replicative DNA helicase complex > component MCM2 (1); Cell division > DNA replication > preinitiation > MCM replicative DNA helicase complex > component MCM3 (2); Cell division > DNA replication > preinitiation > MCM replicative DNA helicase complex > component MCM4 (1); Cell division > DNA replication > preinitiation > MCM replicative DNA helicase complex > component MCM5 (1); Cell division > DNA replication > preinitiation > MCM replicative DNA helicase complex > component MCM6 (1); Cell division > DNA replication > preinitiation > MCM replicative DNA helicase complex > component MCM7 (1); Cell division > DNA replication > preinitiation > MCM replicative DNA helicase complex > associated component ETG1 (1); Cell division > DNA replication > preinitiation > MCM replicative DNA helicase complex > associated component BICE1 (2)

Cell division > DNA replication > preinitiation > MCM replicative DNA helicase complex > component MCM2 (1):
- LOC110620143 (DNA replication licensing factor MCM2)

Cell division > DNA replication > preinitiation > MCM replicative DNA helicase complex > component MCM3 (2):
- LOC110601141 (DNA replication licensing factor MCM3)
- LOC110604663 (DNA replication licensing factor MCM3)

Cell division > DNA replication > preinitiation > MCM replicative DNA helicase complex > component MCM4 (1):
manes.s101400

Cell division > DNA replication > preinitiation > MCM replicative DNA helicase complex > component MCM5 (1):
LOC110616859

Cell division > DNA replication > preinitiation > MCM replicative DNA helicase complex > component MCM6 (1):
- LOC110603125 (DNA replication licensing factor MCM6)

Cell division > DNA replication > preinitiation > MCM replicative DNA helicase complex > component MCM7 (1):
LOC110614731

Cell division > DNA replication > preinitiation > MCM replicative DNA helicase complex > associated component ETG1 (1):
- LOC110618728 (mini-chromosome maintenance complex-binding protein)

Cell division > DNA replication > preinitiation > MCM replicative DNA helicase complex > associated component BICE1 (2):
- LOC110619141 (cell division cycle protein 123 homolog)
- LOC110625295 (cell division cycle protein 123 homolog)
